EMBL GEMs Erwinia iniecta B120: Cofactor and Prosthetic Group Biosynthesis
Organism: Erwinia iniecta B120
160 reactions and 160 genes.
The model file names no subsystems; reactions are grouped by the subsystem or pathway that their identifiers have in BiGG, VMH, KEGG or MetaCyc, so a group may be only a fragment of its pathway.

1. 4-amino-4-deoxychorismate synthase, EC 2.6.1.85
   Chorismate + L-Glutamine → 4-amino-4-deoxychorismate + L-Glutamate  (cytosol)
   Genes: WP_052898499.1 and WP_052900108.1

2. 4-aminobenzoate synthase, EC 4.1.3.38
   4-amino-4-deoxychorismate → 4-Aminobenzoate + H+ + Pyruvate  (cytosol)
   Genes: WP_052897876.1 or WP_052897877.1

3. Dihydropteroate synthase, EC 2.5.1.15
   4-Aminobenzoate + 6-hydroxymethyl-dihydropterin pyrophosphate → Dihydropteroate + Diphosphate  (cytosol)
   Genes: WP_052898295.1

4. Dihydrofolate synthase, EC 6.3.2.17
   ATP + Dihydropteroate + L-Glutamate → ADP + 7,8-Dihydrofolate + H+ + Phosphate  (cytosol)
   Genes: WP_052897238.1

5. Dihydrofolate reductase, EC 1.5.1.3
   7,8-Dihydrofolate + H+ + Nicotinamide adenine dinucleotide phosphate - reduced ⇌ Nicotinamide adenine dinucleotide phosphate + 5,6,7,8-Tetrahydrofolate  (cytosol)
   Genes: WP_052900762.1

6. Gamma-glutamylcysteine synthetase, EC 6.3.2.2
   ATP + L-Cysteine + L-Glutamate → ADP + Gamma-L-Glutamyl-L-cysteine + H+ + Phosphate  (cytosol)
   Genes: WP_052900041.1

7. Glutathione synthetase, EC 6.3.2.3
   ATP + Gamma-L-Glutamyl-L-cysteine + Glycine → ADP + Reduced glutathione + H+ + Phosphate  (cytosol)
   Genes: WP_052899415.1

8. Formaldehyde glutathione ligase (spontaneous), EC 4.4.1.22
   Formaldehyde + Reduced glutathione ⇌ Hydroxymethylglutathione  (cytosol)
   Genes: none (spontaneous)

9. Formaldehyde dehydrogenase, EC 1.1.1, 1.1.1.284
   Hydroxymethylglutathione + Nicotinamide adenine dinucleotide ⇌ S-Formylglutathione + H+ + Nicotinamide adenine dinucleotide - reduced  (cytosol)
   Genes: WP_052897724.1 or WP_072133222.1

10. S-Formylglutathione hydralase, EC 3.1.2.12
   S-Formylglutathione + H2O → Formate + Reduced glutathione + H+  (cytosol)
   Genes: WP_052897726.1

11. Glutathione oxidoreductase, EC 1.8.1.7
   Oxidized glutathione + H+ + Nicotinamide adenine dinucleotide phosphate - reduced ⇌ 2 Reduced glutathione + Nicotinamide adenine dinucleotide phosphate  (cytosol)
   Genes: WP_052898183.1

12. Glutamyl-tRNA synthetase, EC 6.1.1.24
   ATP + L-Glutamate + TRNA (Glu) → AMP + L-Glutamyl-tRNA(Glu) + Diphosphate  (cytosol)
   Genes: WP_052897090.1 or WP_052901022.1

13. Glutamyl-tRNA reductase, EC 1.2.1.70
   L-Glutamyl-tRNA(Glu) + H+ + Nicotinamide adenine dinucleotide phosphate - reduced → L-Glutamate 1-semialdehyde + Nicotinamide adenine dinucleotide phosphate + TRNA (Glu)  (cytosol)
   Genes: WP_052897994.1

14. Glutamate-1-semialdehyde aminotransferase, EC 5.4.3.8
   L-Glutamate 1-semialdehyde ⇌ 5-Amino-4-oxopentanoate  (cytosol)
   Genes: WP_052900875.1

15. Porphobilinogen synthase, EC 4.2.1.24
   2 5-Amino-4-oxopentanoate → H+ + 2 H2O + Porphobilinogen  (cytosol)
   Genes: WP_052900611.1

16. Hydroxymethylbilane synthase, EC 4.3.1.8
   H2O + 4 Porphobilinogen → Hydroxymethylbilane + 4 Ammonium  (cytosol)
   Genes: WP_052900556.1

17. Uroporphyrinogen-III synthase, EC 4.2.1.75
   Hydroxymethylbilane → H2O + Uroporphyrinogen III  (cytosol)
   Genes: WP_052900638.1

18. Uroporphyrinogen methyltransferase, EC 2.1.1.107
   2 S-Adenosyl-L-methionine + Uroporphyrinogen III → 2 S-Adenosyl-L-homocysteine + Dihydrosirohydrochlorin + H+  (cytosol)
   Genes: WP_052898491.1 or WP_052900636.1 or WP_052901958.1

19. Sirohydrochlorin dehydrogenase (NAD), EC 1.3.1.76
   Dihydrosirohydrochlorin + Nicotinamide adenine dinucleotide → H+ + Nicotinamide adenine dinucleotide - reduced + Sirohydrochlorin  (cytosol)
   Genes: WP_052898491.1 or WP_052901958.1

20. Sirohydrochlorin ferrochelatase, EC 4.99.1.4
   Fe2+ + Sirohydrochlorin → 3 H+ + Siroheme  (cytosol)
   Genes: WP_052898491.1 or WP_052901958.1

21. Uroporphyrinogen decarboxylase (uroporphyrinogen III), EC 4.1.1.37
   4 H+ + Uroporphyrinogen III → 4 CO2 + Coproporphyrinogen III  (cytosol)
   Genes: WP_052902656.1

22. Coproporphyrinogen oxidase (O2 required), EC 1.3.3.3
   Coproporphyrinogen III + 2 H+ + O2 → 2 CO2 + 2 H2O + Protoporphyrinogen IX  (cytosol)
   Genes: WP_052897036.1

23. Protoporphyrinogen oxidase (aerobic), EC 1.3.3.4
   1.5 O2 + Protoporphyrinogen IX → 3 H2O + Protoporphyrin  (cytosol)
   Genes: WP_052897996.1 or WP_052900632.1

24. Ferrochelatase, EC 4.99.1.1
   Fe2+ + Protoporphyrin → 2 H+ + Protoheme  (cytosol)
   Genes: WP_052899321.1

25. Heme O synthase, EC 2.5.1.-
   Farnesyl diphosphate + H2O + Protoheme → Heme O + Diphosphate  (cytosol)
   Genes: WP_052899265.1

26. Protoporphyrinogen oxidase (anaerobic), EC 1.3.3.4
   3 Fumarate + Protoporphyrinogen IX → Protoporphyrin + 3 Succinate  (cytosol)
   Genes: WP_052900632.1

27. Oxygen Independent coproporphyrinogen-III oxidase, EC 1.3.99.22
   2 S-Adenosyl-L-methionine + Coproporphyrinogen III → 2 CO2 + 2 5'-Deoxyadenosine + 2 L-Methionine + Protoporphyrinogen IX  (cytosol)
   Genes: WP_052899407.1 or WP_052902248.1

28. 5'-deoxyadenosine nuclosidase
   5'-Deoxyadenosine + H2O → 5'-deoxyribose + Adenine  (cytosol)
   Genes: WP_052900890.1

29. O-Phospho-4-hydroxy-L-threonine:2-oxoglutarate aminotransferase, EC 2.6.1.52
   L-Glutamate + 2-Oxo-3-hydroxy-4-phosphobutanoate ⇌ 2-Oxoglutarate + O-Phospho-4-hydroxy-L-threonine  (cytosol)
   Genes: WP_052896535.1 or WP_082203853.1

30. 4-Hydroxy-L-threonine synthase, EC 4.2.3.1
   H2O + O-Phospho-4-hydroxy-L-threonine → 4-Hydroxy-L-threonine + Phosphate  (cytosol)
   Genes: WP_052902959.1

31. 4-Hydroxy-L-threonine kinase, EC 2.7.1
   4-Hydroxy-L-threonine + ATP → ADP + H+ + O-Phospho-4-hydroxy-L-threonine  (cytosol)
   Genes: WP_052902963.1

32. Pyridoxine 5'-phosphate synthase
   1-deoxy-D-xylulose 5-phosphate + Nicotinamide adenine dinucleotide + O-Phospho-4-hydroxy-L-threonine → CO2 + H+ + 2 H2O + Nicotinamide adenine dinucleotide - reduced + Pyridoxine 5'-phosphate + Phosphate  (cytosol)
   Genes: WP_052900217.1 and WP_052901306.1

33. Pyridoxine 5'-phosphate oxidase, EC 1.4.3.5
   O2 + Pyridoxine 5'-phosphate → Hydrogen peroxide + Pyridoxal 5'-phosphate  (cytosol)
   Genes: WP_052898647.1 or WP_052898825.1

34. D-alanine transaminase
   D-Alanine + Pyridoxal 5'-phosphate → Pyridoxamine 5'-phosphate + Pyruvate  (cytosol)
   Genes: WP_052896566.1 or WP_052901283.1 or (WP_052896566.1 and WP_052901283.1)

35. Hypothetical enyme, EC 3.1.3.74
   H2O + Pyridoxamine 5'-phosphate → Phosphate + Pyridoxamine  (cytosol)
   Genes: WP_052899823.1

36. Pyridoxamine kinase, EC 2.7.1.35
   ATP + Pyridoxamine → ADP + H+ + Pyridoxamine 5'-phosphate  (cytosol)
   Genes: WP_052898645.1

37. Pyridoxamine 5'-phosphate oxidase, EC 1.4.3.5
   H2O + O2 + Pyridoxamine 5'-phosphate → Hydrogen peroxide + Ammonium + Pyridoxal 5'-phosphate  (cytosol)
   Genes: WP_052898647.1 or WP_052898825.1

38. Alanine transaminase
   L-Alanine + Pyridoxal 5'-phosphate → Pyridoxamine 5'-phosphate + Pyruvate  (cytosol)
   Genes: WP_052896566.1 or WP_052901283.1 or (WP_052896566.1 and WP_052901283.1)

39. Pyridoxal 5-phosphate phosphatase, EC 3.1.3.74
   H2O + Pyridoxal 5'-phosphate → Phosphate + Pyridoxal  (cytosol)
   Genes: WP_052896821.1 or WP_052899282.1 or WP_052899823.1 or WP_052900580.1

40. Pyridoxal kinase, EC 2.7.1.35
   ATP + Pyridoxal → ADP + H+ + Pyridoxal 5'-phosphate  (cytosol)
   Genes: WP_052898645.1

41. Pyridoxine 5-phosphate phosphatase, EC 3.1.3.74
   H2O + Pyridoxine 5'-phosphate → Phosphate + Pyridoxine  (cytosol)
   Genes: WP_052896821.1 or WP_052899823.1

42. Pyridoxine kinase, EC 2.7.1.35
   ATP + Pyridoxine → ADP + H+ + Pyridoxine 5'-phosphate  (cytosol)
   Genes: WP_052898645.1

43. S-adenosylmethione:2-demthylmenaquinole methyltransferase (menaquinone 8), EC 2.1.1.163
   2-Demethylmenaquinol 8 + S-Adenosyl-L-methionine → S-Adenosyl-L-homocysteine + H+ + Menaquinol 8  (cytosol)
   Genes: WP_052900597.1

44. 4-amino-2-methyl-5-phosphomethylpyrimidine synthetase
   5-amino-1-(5-phospho-D-ribosyl)imidazole + H2O → 4-Amino-2-methyl-5-phosphomethylpyrimidine + 2 Formate + 4 H+  (cytosol)
   Genes: WP_052902615.1

45. Phosphomethylpyrimidine kinase, EC 2.7.4.7
   4-Amino-2-methyl-5-phosphomethylpyrimidine + ATP → 2-Methyl-4-amino-5-hydroxymethylpyrimidine diphosphate + ADP  (cytosol)
   Genes: WP_052897643.1

46. 2-Methyl-4-amino-5-hydroxymethylpyrimidine diphosphatase
   2-Methyl-4-amino-5-hydroxymethylpyrimidine diphosphate + H2O → 4-Amino-2-methyl-5-phosphomethylpyrimidine + H+ + Phosphate  (cytosol)
   Genes: WP_052897915.1 or WP_052899282.1

47. Thiamine-phosphate diphosphorylase, EC 2.5.1.3
   2-Methyl-4-amino-5-hydroxymethylpyrimidine diphosphate + 4-Methyl-5-(2-phosphoethyl)-thiazole + H+ → Diphosphate + Thiamin monophosphate  (cytosol)
   Genes: WP_052902619.1

48. Thiamine-phosphate kinase, EC 2.7.4.16
   ATP + Thiamin monophosphate → ADP + Thiamine diphosphate  (cytosol)
   Genes: WP_052899255.1 or WP_052899260.1

49. Thiamin pyrophosphatase, EC 3.6.1.15
   H2O + Thiamine diphosphate → H+ + Phosphate + Thiamin monophosphate  (cytosol)
   Genes: WP_052897915.1

50. 4-amino-2-methyl-5-phosphomethylpyrimidine synthetase
   5-amino-1-(5-phospho-D-ribosyl)imidazole + H2O + Nicotinamide adenine dinucleotide → 4-Amino-2-methyl-5-phosphomethylpyrimidine + 2 Formate + 3 H+ + Nicotinamide adenine dinucleotide - reduced  (cytosol)
   Genes: WP_052902615.1

51. Aspartate 1-decarboxylase, EC 4.1.1.15
   L-Aspartate + H+ → Beta-Alanine + CO2  (cytosol)
   Genes: WP_052898573.1 or WP_052901019.1

52. Pantothenate synthase, EC 6.3.2.1
   Beta-Alanine + ATP + (R)-Pantoate → AMP + H+ + (R)-Pantothenate + Diphosphate  (cytosol)
   Genes: WP_052900842.1

53. Pantothenate kinase, EC 2.7.1.33
   ATP + (R)-Pantothenate → D-4'-Phosphopantothenate + ADP + H+  (cytosol)
   Genes: WP_052898505.1 or WP_052902650.1

54. L-aspartate oxidase
   L-Aspartate + Ubiquinone-8 → H+ + Iminoaspartate + Ubiquinol-8  (cytosol)
   Genes: WP_052901325.1

55. Quinolinate synthase, EC 2.5.1.72
   Dihydroxyacetone phosphate + Iminoaspartate → 2 H2O + Phosphate + Quinolinate  (cytosol)
   Genes: WP_052896857.1

56. Nicotinate-nucleotide diphosphorylase (carboxylating), EC 2.4.2.19
   2 H+ + 5-Phospho-alpha-D-ribose 1-diphosphate + Quinolinate → CO2 + Nicotinate D-ribonucleotide + Diphosphate  (cytosol)
   Genes: WP_052900310.1

57. L-aspartate oxidase, EC 1.5.99
   L-Aspartate + Fumarate → H+ + Iminoaspartate + Succinate  (cytosol)
   Genes: WP_052901325.1

58. L-aspartate oxidase, EC 1.4.3.16
   L-Aspartate + O2 → H+ + Hydrogen peroxide + Iminoaspartate  (cytosol)
   Genes: WP_052901325.1

59. Biotin synthase (ala-L producing)
   L-Cysteine + Dethiobiotin → L-Alanine + Biotin + 2 H+  (cytosol)
   Genes: WP_052896806.1

60. Biotin synthase, EC 2.8.1.6
   Dethiobiotin + 2 Sulfur ⇌ Biotin + Hydrogen sulfide  (cytosol)

61. Biotin synthase, EC 2.8.1.6
   S-Adenosyl-L-methionine + Dethiobiotin + Sulfur → Biotin + 5'-Deoxyadenosine + H+ + L-Methionine  (cytosol)
   Genes: WP_052896806.1

62. Cobinamide adenyltransferase, EC 2.5.1.17
   ATP + Cobinamide + H+ ⇌ Adenosyl cobinamide + Inorganic triphosphate  (cytosol)
   Genes: WP_052899111.1

63. Cob(I)alamin adenosyltransferase, EC 2.5.1.17
   ATP + Cob(I)alamin + H+ ⇌ Adenosylcobalamin + Inorganic triphosphate  (cytosol)
   Genes: WP_052899111.1

64. Cobinamide adenyltransferase
   ATP + Cobinamide + H2O → Adenosyl cobinamide + Phosphate + Diphosphate  (cytosol)
   Genes: WP_052899111.1

65. Cob(I)alamin adenosyltransferase, EC 2.5.1.17
   ATP + Cob(I)alamin + H2O → Adenosylcobalamin + Phosphate + Diphosphate  (cytosol)
   Genes: WP_052899111.1

66. Chorismate pyruvate lyase, EC 4.1.3.40
   Chorismate → 4-Hydroxybenzoate + Pyruvate  (cytosol)
   Genes: WP_052902020.1

67. Hydroxybenzoate octaprenyltransferase, EC 2.5.1.39
   4-Hydroxybenzoate + All-trans-Octaprenyl diphosphate → 3-Octaprenyl-4-hydroxybenzoate + Diphosphate  (cytosol)
   Genes: WP_052902022.1

68. Octaprenyl-hydroxybenzoate decarboxylase, EC 4.1.1.98
   3-Octaprenyl-4-hydroxybenzoate + H+ → 2-Octaprenylphenol + CO2  (cytosol)
   Genes: WP_052897252.1 or WP_052900617.1 or (WP_052897252.1 and WP_052900617.1)

69. 2-Octaprenylphenol hydroxylase
   2-Octaprenylphenol + 0.5 O2 → 2-Octaprenyl-6-hydroxyphenol  (cytosol)
   Genes: WP_052900601.1

70. Cyclic pyranopterin monophosphate synthase, EC 4.1.99.18
   GTP + H2O → Cyclic pyranopterin monophosphate + Diphosphate  (cytosol)
   Genes: WP_052896780.1 and WP_052896785.1

71. Molybdopterin synthase
   Cyclic pyranopterin monophosphate + Cu2+ + 2 MoaD Protein with thiocarboxylate → 5 H+ + 2 MoaD Protein with carboxylate + Molybdopterin  (cytosol)
   Genes: WP_052896776.1 and WP_052896778.1

72. Molybdopterin synthase sulfurylase
   ATP + H+ + MoaD Protein with carboxylate → MoaD Protein with bound AMP + Diphosphate  (cytosol)
   Genes: WP_052896628.1

73. MoaD sulfuration (nadh, assumed)
   IscS with bound sulfur + MoaD Protein with bound AMP + Nicotinamide adenine dinucleotide - reduced → AMP + IscS sulfur acceptor protein + MoaD Protein with thiocarboxylate + Nicotinamide adenine dinucleotide  (cytosol)
   Genes: WP_052896778.1 and WP_052901269.1

74. ISC Cysteine desulfuration
   L-Cysteine + IscS sulfur acceptor protein → L-Alanine + IscS with bound sulfur  (cytosol)
   Genes: WP_052901269.1

75. Molybdopterin adenylyltransferase, EC 2.7.7.75
   ATP + H+ + Molybdopterin → Adenylated molybdopterin + Diphosphate  (cytosol)
   Genes: WP_052896782.1 or WP_052900674.1

76. Bis-molybdenum cofactor synthase
   Molybdenum cofactor + Adenylated molybdopterin → AMP + Bis-molybdenum cofactor + Cu2+  (cytosol)
   Genes: WP_052896626.1

77. Bis-molybdopterin guanine dinucleotide synthase (single GDP)
   Bis-molybdenum cofactor + GTP + H+ → Bis-molybdopterin mono-guanine dinucleotide + Diphosphate  (cytosol)
   Genes: WP_052902264.1 or (WP_052902259.1 and WP_052902264.1)

78. Bis-molybdopterin guanine dinucleotide synthase
   Bis-molybdopterin mono-guanine dinucleotide + GTP + H+ → Bis-molybdopterin guanine dinucleotide + Diphosphate  (cytosol)
   Genes: WP_052902264.1 or (WP_052902259.1 and WP_052902264.1)

79. Molybdenum cofactor synthase
   2 H+ + Molybdate + Adenylated molybdopterin → AMP + Cu2+ + H2O + Molybdenum cofactor  (cytosol)
   Genes: WP_052896626.1

80. 3,4-Dihydroxy-2-butanone-4-phosphate synthase, EC 4.1.99.12
   D-Ribulose 5-phosphate → 3,4-dihydroxy-2-butanone 4-phosphate + Formate + H+  (cytosol)
   Genes: WP_052899158.1

81. Riboflavin synthase, EC 2.5.1.78
   4-(1-D-Ribitylamino)-5-aminouracil + 3,4-dihydroxy-2-butanone 4-phosphate → 6,7-Dimethyl-8-(1-D-ribityl)lumazine + 2 H2O + Phosphate  (cytosol)
   Genes: WP_052898667.1

82. Riboflavin synthase, EC 2.5.1.9
   2 6,7-Dimethyl-8-(1-D-ribityl)lumazine → 4-(1-D-Ribitylamino)-5-aminouracil + Riboflavin  (cytosol)
   Genes: WP_052899253.1

83. Flavin reductase, EC 1.5.1.41
   H+ + Nicotinamide adenine dinucleotide phosphate - reduced + Riboflavin → Nicotinamide adenine dinucleotide phosphate + Reduced riboflavin  (cytosol)
   Genes: WP_052900618.1 or (WP_052899995.1 and WP_052899996.1)

84. Flavin reductase (NAD), EC 1.5.1.41
   H+ + Nicotinamide adenine dinucleotide - reduced + Riboflavin → Nicotinamide adenine dinucleotide + Reduced riboflavin  (cytosol)
   Genes: WP_052900618.1

85. Riboflavin kinase, EC 2.7.1.26
   ATP + Riboflavin → ADP + FMN + H+  (cytosol)
   Genes: WP_052900688.1 or WP_052901100.1

86. FMN adenylyltransferase, EC 2.7.7.2
   ATP + FMN + H+ → Flavin adenine dinucleotide oxidized + Diphosphate  (cytosol)
   Genes: WP_052900688.1

87. FMN reductase, EC 1.5.1.42
   FMN + H+ + Nicotinamide adenine dinucleotide - reduced → Reduced FMN + Nicotinamide adenine dinucleotide  (cytosol)
   Genes: WP_052896509.1 or WP_052899078.1 or WP_052900618.1

88. FMN reductase, EC 1.5.1.39
   FMN + H+ + Nicotinamide adenine dinucleotide phosphate - reduced → Reduced FMN + Nicotinamide adenine dinucleotide phosphate  (cytosol)
   Genes: WP_052896509.1 or WP_052900618.1 or (WP_052899995.1 and WP_052899996.1)

89. 2,3-dihydroxybenzoylserine hydrolase
   2,3-dihydroxybenzoylserine + H2O → 2,3-Dihydroxybenzoate + L-Serine  (cytosol)

90. 2,3-dihydroxybenzoate adenylate synthase, EC 2.7.7.58
   2,3-Dihydroxybenzoate + ATP + H+ → (2,3-Dihydroxybenzoyl)adenylate + Diphosphate  (cytosol)

91. Enterochelin synthase
   3 (2,3-Dihydroxybenzoyl)adenylate + 3 L-seryl-AMP → 6 AMP + Enterochelin + 9 H+  (cytosol)
   Genes: WP_052902297.1

92. (L-seryl)adenylate synthase
   ATP + H+ + L-Serine ⇌ Diphosphate + L-seryl-AMP  (cytosol)
   Genes: WP_052902429.1

93. 1-Deoxy-D-xylulose kinase, EC 2.7.1
   ATP + 1-deoxy-D-xylulose → ADP + 1-deoxy-D-xylulose 5-phosphate + H+  (cytosol)
   Genes: WP_052898047.1

94. 1-deoxy-D-xylulose reductoisomerase, EC 1.1.1.267
   1-deoxy-D-xylulose 5-phosphate + H+ + Nicotinamide adenine dinucleotide phosphate - reduced → 2-C-methyl-D-erythritol 4-phosphate + Nicotinamide adenine dinucleotide phosphate  (cytosol)
   Genes: WP_052900926.1

95. 2-C-methyl-D-erythritol 4-phosphate cytidylyltransferase, EC 2.7.7.60
   2-C-methyl-D-erythritol 4-phosphate + CTP + H+ → 4-(cytidine 5'-diphospho)-2-C-methyl-D-erythritol + Diphosphate  (cytosol)
   Genes: WP_052900009.1

96. 4-(cytidine 5'-diphospho)-2-C-methyl-D-erythritol kinase, EC 2.7.1.148
   4-(cytidine 5'-diphospho)-2-C-methyl-D-erythritol + ATP → 2-phospho-4-(cytidine 5'-diphospho)-2-C-methyl-D-erythritol + ADP + H+  (cytosol)
   Genes: WP_052897993.1

97. 2-C-methyl-D-erythritol 2,4-cyclodiphosphate synthase, EC 4.6.1.12
   2-phospho-4-(cytidine 5'-diphospho)-2-C-methyl-D-erythritol → 2-C-methyl-D-erythritol 2,4-cyclodiphosphate + CMP  (cytosol)
   Genes: WP_052900010.1

98. 2C-methyl-D-erythritol 2,4 cyclodiphosphate dehydratase
   2-C-methyl-D-erythritol 2,4-cyclodiphosphate + Nicotinamide adenine dinucleotide - reduced → 1-hydroxy-2-methyl-2-(E)-butenyl 4-diphosphate + H2O + Nicotinamide adenine dinucleotide  (cytosol)
   Genes: WP_052901242.1

99. 1-hydroxy-2-methyl-2-(E)-butenyl 4-diphosphate reductase (dmpp), EC 1.17.1.2
   H+ + 1-hydroxy-2-methyl-2-(E)-butenyl 4-diphosphate + Nicotinamide adenine dinucleotide - reduced → Dimethylallyl diphosphate + H2O + Nicotinamide adenine dinucleotide  (cytosol)
   Genes: WP_052896533.1 or WP_052900693.1

100. Dimethylallyltranstransferase, EC 2.5.1.1
   Dimethylallyl diphosphate + Isopentenyl diphosphate → Geranyl diphosphate + Diphosphate  (cytosol)
   Genes: WP_052899386.1

101. Geranyltranstransferase, EC 2.5.1.10
   Geranyl diphosphate + Isopentenyl diphosphate → Farnesyl diphosphate + Diphosphate  (cytosol)
   Genes: WP_052899386.1

102. Octaprenyl pyrophosphate synthase, EC 2.5.1.90
   Farnesyl diphosphate + 5 Isopentenyl diphosphate → All-trans-Octaprenyl diphosphate + 5 Diphosphate  (cytosol)
   Genes: WP_052898277.1

103. 1,4-dihydroxy-2-naphthoate octaprenyltransferase
   1,4-Dihydroxy-2-naphthoate + All-trans-Octaprenyl diphosphate → 2-Demethylmenaquinone 8 + CO2 + H+ + Diphosphate  (cytosol)

104. S-adenosylmethione:2-demethylmenaquinone methyltransferase
   2-Demethylmenaquinone 8 + S-Adenosyl-L-methionine → S-Adenosyl-L-homocysteine + H+ + Menaquinone 8  (cytosol)
   Genes: WP_052898608.1 or WP_052900597.1 or WP_052901708.1

105. L-aspartate oxidase
   L-Aspartate + Menaquinone 8 → H+ + Iminoaspartate + Menaquinol 8  (cytosol)
   Genes: WP_052901325.1

106. Undecaprenyl diphosphate synthase, EC 2.5.1, 2.5.1.31, 2.5.1.
   Farnesyl diphosphate + 8 Isopentenyl diphosphate → 8 Diphosphate + Undecaprenyl diphosphate  (cytosol)
   Genes: WP_052900929.1

107. Isopentenyl-diphosphate D-isomerase, EC 5.3.3.2
   Isopentenyl diphosphate ⇌ Dimethylallyl diphosphate  (cytosol)
   Genes: WP_052896709.1 or WP_052897384.1

108. 1-hydroxy-2-methyl-2-(E)-butenyl 4-diphosphate reductase (ipdp), EC 1.17.1.2
   H+ + 1-hydroxy-2-methyl-2-(E)-butenyl 4-diphosphate + Nicotinamide adenine dinucleotide - reduced → H2O + Isopentenyl diphosphate + Nicotinamide adenine dinucleotide  (cytosol)
   Genes: WP_052896533.1 or WP_052900693.1

109. 2C-methyl-D-erythritol 2,4 cyclodiphosphate dehydratase
   2-C-methyl-D-erythritol 2,4-cyclodiphosphate + 2 Flavodoxin reduced + H+ → 2 Flavodoxin semi oxidized + 1-hydroxy-2-methyl-2-(E)-butenyl 4-diphosphate + H2O  (cytosol)
   Genes: (WP_052899477.1 and WP_052901242.1) or (WP_052899831.1 and WP_052901242.1)

110. Thiazole phosphate synthesis
   ATP + L-Cysteine + 1-deoxy-D-xylulose 5-phosphate + L-Tyrosine → 4-Methyl-5-(2-phosphoethyl)-thiazole + L-Alanine + AMP + CO2 + H+ + H2O + Diphosphate + 4-Hydroxy-benzyl alcohol  (cytosol)
   Genes: WP_052898959.1 or WP_052898999.1 or WP_052899255.1

111. Erythrose 4-phosphate dehydrogenase, EC 1.2.1.72
   D-Erythrose 4-phosphate + H2O + Nicotinamide adenine dinucleotide ⇌ 4-Phospho-D-erythronate + 2 H+ + Nicotinamide adenine dinucleotide - reduced  (cytosol)
   Genes: WP_052899432.1 or WP_052900144.1

112. Erythronate 4-phosphate (4per) dehydrogenase, EC 1.1.1.290
   4-Phospho-D-erythronate + Nicotinamide adenine dinucleotide ⇌ H+ + Nicotinamide adenine dinucleotide - reduced + 2-Oxo-3-hydroxy-4-phosphobutanoate  (cytosol)
   Genes: WP_052897225.1

113. FAD reductase, EC 1.5.1.45
   Flavin adenine dinucleotide oxidized + H+ + Nicotinamide adenine dinucleotide - reduced → Flavin adenine dinucleotide reduced + Nicotinamide adenine dinucleotide  (cytosol)
   Genes: WP_052900618.1

114. FAD reductase, EC 1.5.1.45
   Flavin adenine dinucleotide oxidized + H+ + Nicotinamide adenine dinucleotide phosphate - reduced → Flavin adenine dinucleotide reduced + Nicotinamide adenine dinucleotide phosphate  (cytosol)
   Genes: WP_052899995.1 and WP_052899996.1

115. Fe(III) reduction
   Flavin adenine dinucleotide reduced + 2 Fe3+ → Flavin adenine dinucleotide oxidized + 2 Fe2+ + 2 H+  (cytosol)
   Genes: WP_052900618.1

116. SUF [2Fe-2S] Synthesis II
   ATP + Flavin adenine dinucleotide reduced + 2 Fe2+ + H2O + SufBCD with bound [2Fe-2S] cluster + 2 SufSE with bound sulfur → ADP + Flavin adenine dinucleotide oxidized + 7 H+ + Phosphate + SufBCD with two bound [2Fe-2S] clusters + 2 SufSE sulfur acceptor complex  (cytosol)

117. SUF [4Fe-4S] Reduction
   Flavin adenine dinucleotide reduced + 2 H+ + SufBCD with two bound [2Fe-2S] clusters → Flavin adenine dinucleotide oxidized + SufBCD with bound [4Fe-4S] cluster  (cytosol)
   Genes: WP_052898674.1 and WP_052898675.1 and WP_052898676.1

118. SUF [4Fe-4S] Transfer
   4 H+ + SufBCD with bound [4Fe-4S] cluster → [4Fe-4S] iron-sulfur cluster + SufBCD scaffold complex  (cytosol)
   Genes: WP_052898674.1 and WP_052898675.1 and WP_052898676.1 and WP_052898677.1

119. Lipoate synthase
   [4Fe-4S] iron-sulfur cluster + 2 S-Adenosyl-L-methionine + H+ + Nicotinamide adenine dinucleotide + Octanoate (protein bound) → [2Fe-2S] iron-sulfur cluster + 2 5'-Deoxyadenosine + 2 Fe2+ + Lipoate (protein bound) + 2 L-Methionine + Nicotinamide adenine dinucleotide - reduced  (cytosol)
   Genes: WP_052899800.1

120. Biotin synthase
   [2Fe-2S] iron-sulfur cluster + S-Adenosyl-L-methionine + Dethiobiotin → [2Fe-1S] desulfurated iron-sulfur cluster + Biotin + 5'-Deoxyadenosine + H+ + L-Methionine  (cytosol)
   Genes: WP_052896806.1

121. SUF [2Fe-2S] regeneration
   [2Fe-1S] desulfurated iron-sulfur cluster + ATP + H2O + SufBCD scaffold complex + SufSE with bound sulfur → ADP + 5 H+ + Phosphate + SufBCD with bound [2Fe-2S] cluster + SufSE sulfur acceptor complex  (cytosol)
   Genes: WP_052898672.1 and WP_052898673.1 and WP_052898674.1 and WP_052898675.1 and WP_052898676.1

122. SUF [2Fe-2S] Transfer
   4 H+ + SufBCD with bound [2Fe-2S] cluster → [2Fe-2S] iron-sulfur cluster + SufBCD scaffold complex  (cytosol)
   Genes: WP_052898674.1 and WP_052898675.1 and WP_052898676.1 and WP_052898677.1

123. SUF Cysteine desulfuration
   L-Cysteine + SufSE sulfur acceptor complex → L-Alanine + SufSE with bound sulfur  (cytosol)
   Genes: WP_052898672.1 and WP_052898673.1

124. GDP diphosphokinase, EC 2.7.6.5
   ATP + GDP → AMP + H+ + Guanosine 3',5'-bis(diphosphate)  (cytosol)
   Genes: WP_052898075.1 or WP_052899987.1 or WP_052902219.1

125. Guanosine-3',5'-bis(diphosphate) 3'-diphosphatase, EC 3.1.7.2
   H2O + Guanosine 3',5'-bis(diphosphate) → GDP + Diphosphate  (cytosol)
   Genes: WP_052898075.1 or WP_052902219.1

126. Glutathione hydralase (periplasmic), EC 3.4.19, 3.4.19.13
   Reduced glutathione + H2O → Cys-Gly + L-Glutamate  (periplasm)
   Genes: WP_052898446.1

127. GTP cyclohydrolase I, EC 3.5.4.16
   GTP + H2O → 2-Amino-4-hydroxy-6-(erythro-1,2,3-trihydroxypropyl)dihydropteridine triphosphate + Formate + H+  (cytosol)
   Genes: WP_052897802.1

128. Dihydroneopterin triphosphate pyrophosphatase, EC 3.6.1.67
   2-Amino-4-hydroxy-6-(erythro-1,2,3-trihydroxypropyl)dihydropteridine triphosphate + H2O → Dihydroneopterin monophosphate + H+ + Diphosphate  (cytosol)
   Genes: WP_017803569.1 or WP_052900293.1 or WP_052900572.1 or WP_052902372.1

129. Dihydroneopterin monophosphate dephosphorylase, EC 3.6.1.-
   Dihydroneopterin monophosphate + H2O → Dihydroneopterin + Phosphate  (cytosol)
   Genes: WP_017803569.1 or WP_052897951.1 or WP_052899948.1 or WP_052900572.1

130. Dihydroneopterin aldolase reversible, EC 4.1.2.25
   Dihydroneopterin ⇌ 6-hydroxymethyl dihydropterin + Glycolaldehyde  (cytosol)
   Genes: WP_052899150.1

131. 6-hydroxymethyl-dihydropterin pyrophosphokinase, EC 2.7.6.3
   6-hydroxymethyl dihydropterin + ATP → 6-hydroxymethyl-dihydropterin pyrophosphate + AMP + H+  (cytosol)
   Genes: WP_052900846.1

132. GTP cyclohydrolase II (25drapp), EC 3.5.4.25
   GTP + 3 H2O → 2,5-Diamino-6-(ribosylamino)-4-(3H)-pyrimidinone 5'-phosphate + Formate + 2 H+ + Diphosphate  (cytosol)
   Genes: WP_052899102.1

133. Diaminohydroxyphosphoribosylaminopryrimidine deaminase (25drapp), EC 3.5.4.26
   2,5-Diamino-6-(ribosylamino)-4-(3H)-pyrimidinone 5'-phosphate + H+ + H2O → 5-Amino-6-(5'-phosphoribosylamino)uracil + Ammonium  (cytosol)
   Genes: WP_052899252.1

134. 5-amino-6-(5-phosphoribosylamino)uracil reductase, EC 1.1.1.193
   5-Amino-6-(5'-phosphoribosylamino)uracil + H+ + Nicotinamide adenine dinucleotide phosphate - reduced → 5-Amino-6-(5'-phosphoribitylamino)uracil + Nicotinamide adenine dinucleotide phosphate  (cytosol)
   Genes: WP_052899252.1

135. Pyrimidine phosphatase, EC 3.1.3.-
   5-Amino-6-(5'-phosphoribitylamino)uracil + H2O → 4-(1-D-Ribitylamino)-5-aminouracil + Phosphate  (cytosol)
   Genes: WP_052901992.1

136. GTP diphosphokinase, EC 2.7.6.5
   ATP + GTP → AMP + Guanosine 3'-diphosphate 5'-triphosphate + H+  (cytosol)
   Genes: WP_052898075.1 or WP_052899987.1

137. Guanosine 3'-diphosphate 5'-triphosphate 3'-diphosphatase, EC 3.1.7.2
   Guanosine 3'-diphosphate 5'-triphosphate + H2O → GTP + Diphosphate  (cytosol)
   Genes: WP_052902219.1

138. Guanosine-5'-triphosphate,3'-diphosphate diphosphatase, EC 3.6.1.40
   Guanosine 3'-diphosphate 5'-triphosphate + H2O → H+ + Phosphate + Guanosine 3',5'-bis(diphosphate)  (cytosol)
   Genes: WP_052896960.1 or WP_052900530.1

139. Hydroxyethylthiazole kinase, EC 2.7.1.50
   4-Methyl-5-(2-hydroxyethyl)-thiazole + ATP → 4-Methyl-5-(2-phosphoethyl)-thiazole + ADP + H+  (cytosol)

140. Hydroxymethylpyrimidine kinase (ATP), EC 2.7.1.49
   4-Amino-5-hydroxymethyl-2-methylpyrimidine + ATP → 4-Amino-2-methyl-5-phosphomethylpyrimidine + ADP + H+  (cytosol)
   Genes: WP_052897075.1 or WP_052897643.1 or WP_052898645.1

141. Lipoate-ATP adenylate transferase, EC 2.7.7.63
   ATP + Lipoate → Lipoyl-AMP + Diphosphate  (cytosol)
   Genes: WP_052898548.1

142. Lipoyl-adenylate protein ligase
   Lipoyl-AMP → AMP + Lipoate (protein bound)  (cytosol)
   Genes: WP_052898548.1

143. Lipoyl(octanoyl) transferase
   H+ + Octanoyl-ACP (n-C8:0ACP) → Acyl carrier protein + Octanoate (protein bound)  (cytosol)
   Genes: WP_052899801.1

144. 3-methyl-2-oxobutanoate hydroxymethyltransferase, EC 2.1.2.11
   3-Methyl-2-oxobutanoate + H2O + 5,10-Methylenetetrahydrofolate → 2-Dehydropantoate + 5,6,7,8-Tetrahydrofolate  (cytosol)
   Genes: WP_052898903.1 or WP_052900844.1

145. 2-dehydropantoate 2-reductase, EC 1.1.1.169
   2-Dehydropantoate + H+ + Nicotinamide adenine dinucleotide phosphate - reduced → Nicotinamide adenine dinucleotide phosphate + (R)-Pantoate  (cytosol)
   Genes: WP_052899262.1 or WP_052900526.1

146. NAD diphosphatase, EC 3.6.1.9
   H2O + Nicotinamide adenine dinucleotide → AMP + 2 H+ + NMN  (cytosol)
   Genes: WP_052897079.1 or WP_052902612.1

147. Nicotinamide-nucleotide adenylyltransferase, EC 2.7.7.18
   ATP + H+ + NMN → Nicotinamide adenine dinucleotide + Diphosphate  (cytosol)
   Genes: WP_052899807.1 or WP_052902436.1

148. NAD kinase, EC 2.7.1.23
   ATP + Nicotinamide adenine dinucleotide → ADP + H+ + Nicotinamide adenine dinucleotide phosphate  (cytosol)
   Genes: WP_052901339.1

149. NAD nucleosidase, EC 3.5.1.-
   H2O + Nicotinamide adenine dinucleotide → ADPribose + H+ + Nicotinamide  (cytosol)

150. Nicotinamidase, EC 3.5.1.19
   H2O + Nicotinamide → Nicotinate + Ammonium  (cytosol)
   Genes: WP_052898125.1 or WP_052900147.1

151. Nicotinic acid mononucleotide pyrophosphorylase, EC 6.3.4.21
   ATP + H2O + Nicotinate + 5-Phospho-alpha-D-ribose 1-diphosphate → ADP + Nicotinate D-ribonucleotide + Phosphate + Diphosphate  (cytosol)
   Genes: WP_052896915.1

152. NAD synthase (nh3), EC 6.3.1.5
   ATP + Deamino-NAD+ + Ammonium → AMP + H+ + Nicotinamide adenine dinucleotide + Diphosphate  (cytosol)
   Genes: WP_052901926.1

153. Nmn hydrolysis, EC 3.1.3.5
   H2O + NMN → Phosphate + N Ribosylnicotinamide C11H15N2O5  (extracellular space)
   Genes: WP_052899994.1 or WP_052899996.1

154. Naphthoate synthase, EC 4.1.3.36
   O-Succinylbenzoyl-CoA → Coenzyme A + 1,4-Dihydroxy-2-naphthoate  (cytosol)
   Genes: WP_052897474.1

155. Octanoate non-lipoylated apo domain ligase
   ATP + H+ + Octanoate (n-C8:0) → AMP + Octanoate (protein bound) + Diphosphate  (cytosol)
   Genes: WP_052898548.1

156. Phosphopantothenoylcysteine decarboxylase, EC 4.1.1.36
   N-((R)-4-Phosphopantothenoyl)-L-cysteine + H+ → CO2 + Pantetheine 4'-phosphate  (cytosol)

157. Pantetheine-phosphate adenylyltransferase, EC 2.7.7.3
   ATP + H+ + Pantetheine 4'-phosphate → Dephospho-CoA + Diphosphate  (cytosol)
   Genes: WP_052901816.1

158. Dephospho-CoA kinase, EC 2.7.1.24
   ATP + Dephospho-CoA → ADP + Coenzyme A + H+  (cytosol)
   Genes: WP_052900300.1

159. Ribosylnicotinamide kinase, EC 2.7.1.22
   ATP + N Ribosylnicotinamide C11H15N2O5 → ADP + H+ + NMN  (cytosol)
   Genes: WP_052902436.1

160. Thiamine kinase, EC 2.7.1.89
   ATP + Thiamin → ADP + H+ + Thiamin monophosphate  (cytosol)
   Genes: WP_053115624.1